One subsystem of KBase model GCF_000317045.1, a genome-scale metabolic model of Geitlerinema sp. PCC 7407: 3 reactions and 4 genes.
The model file names no subsystems; reactions are grouped by the subsystem or pathway that their identifiers have in BiGG, VMH, KEGG or MetaCyc, so a group may be only a fragment of its pathway.

1. ATP:D-fructose-6-phosphate 1-phosphotransferase, EC 2.7.1.11
   ATP + D-fructose-6-phosphate <=> ADP + H+ + D-fructose-1,6-bisphosphate  (cytosol)
   Genes: GEI7407_RS10550

2. D-Fructose-1,6-bisphosphate 1-phosphohydrolase, EC 3.1.3.11
   H2O + D-fructose-1,6-bisphosphate => Phosphate + D-fructose-6-phosphate  (cytosol)
   Genes: GEI7407_RS06700 or GEI7407_RS03745

3. D-fructose-1,6-bisphosphate D-glyceraldehyde-3-phosphate-lyase (glycerone-phosphate-forming), EC 4.1.2.13
   D-fructose-1,6-bisphosphate <=> Glycerone-phosphate + Glyceraldehyde3-phosphate  (cytosol)
   Genes: GEI7407_RS06255

Genes: GEI7407_RS10550, GEI7407_RS06700, GEI7407_RS03745, GEI7407_RS06255

Subsystem: Methane metabolism